Purine salvage in Tritonibacter mobilis F1926

Genome GCF_000376545.2 (Alphaproteobacteria); 5 of 5 orthologous groups present.

- DeoD, Purine-nucleoside phosphorylase (COG0813; EC 2.4.2.1): K529_RS20840 (WP_005634753.1, 234 aa)
- XapA, Purine nucleoside phosphorylase (COG0005; EC 2.4.2.1): K529_RS11065 (WP_005619767.1, 290 aa)
- Apt, Adenine/guanine phosphoribosyltransferases (COG0503; EC 2.4.2.7): K529_RS11070 (WP_005619769.1, 179 aa)
- HptA, Hypoxanthine-guanine phosphoribosyltransferase (COG0634; EC 2.4.2.8): K529_RS06730 (WP_005611621.1, 178 aa)
- Hpt1, Hypoxanthine phosphoribosyltransferase (COG2236; EC  2.4.2.8;EC 2.4.2.22): K529_RS07650 (WP_009179332.1, 176 aa)
